L-threonine biosynthesis in Halomonas fontilapidosi

Class: Amino-acid biosynthesis. Proteins placed by automatic annotation (unreviewed entries).

Sub-pathway: L-threonine from L-aspartate
Step 1 of 5: aspartate kinase (EC 2.7.2.4). Genes: FHR95_003070 (A0A7W5DMW7), FHR95_001340 (A0A7W5GZ41)
  L-aspartate + ATP = 4-phospho-L-aspartate + ADP [RHEA:23776]
Step 2 of 5: aspartate-semialdehyde dehydrogenase (EC 1.2.1.11). Genes: asd (FHR95_000453, A0A7W5GXZ5)
  L-aspartate 4-semialdehyde + phosphate + NADP(+) = 4-phospho-L-aspartate + NADPH + H(+) [RHEA:24284]
Step 3 of 5: homoserine dehydrogenase (EC 1.1.1.3). Genes: FHR95_001455 (A0A7W5DJR4)
  L-homoserine + NAD(+) = L-aspartate 4-semialdehyde + NADH + H(+) [RHEA:15757]
Step 4 of 5: homoserine kinase (EC 2.7.1.39). Genes: thrB (FHR95_002548, A0A7W5DLV1)
  L-homoserine + ATP = O-phospho-L-homoserine + ADP + H(+) [RHEA:13985]
Step 5 of 5: threonine synthase (EC 4.2.3.1). Genes: FHR95_001454 (A0A7W5DJU6)
  O-phospho-L-homoserine + H2O = L-threonine + phosphate [RHEA:10840]
